EMBL GEMs Massilia namucuonensis CGMCC 1 11014: Nitrogen metabolism
Organism: Massilia namucuonensis CGMCC 1 11014
9 reactions and 9 genes.
The model file names no subsystems; reactions are grouped by the subsystem or pathway that their identifiers have in BiGG, VMH, KEGG or MetaCyc, so a group may be only a fragment of its pathway.

- Allantoin + H2O -> Allantoate + H+ in the cytosol. Allantoinase (EC 3.5.2.5), encoded by WP_093552759.1.
- Cyanate + 3 H+ + Bicarbonate -> 2 CO2 + Ammonium in the cytosol. Cyanate aminohydrolase (EC 4.2.1.104), encoded by WP_093552713.1.
- CO2 + 5,10-Methylenetetrahydrofolate + NADH + Ammonium -> Glycine + NAD+ + 5,6,7,8-Tetrahydrofolate in the cytosol. GLYCL 2 (EC 2.1.2.10), encoded by WP_093555125.1.
- H+ + NADH + 2 Nitric oxide -> H2O + Nitrous oxide + NAD+ in the cytosol. NADH:flavorubredoxin oxidoreductase (EC 1.7.1.14), encoded by WP_093556584.1 and WP_093558415.1.
- NADH + 2 Nitric oxide + 2 O2 -> H+ + NAD+ + 2 Nitrate in the cytosol. Nitric oxide dioxygenase (EC 1.14.12.17), encoded by WP_093557113.1.
- 2 H+ + Nitrate + 2 Reduced ferredoxin -> H2O + Nitrite + 2 Oxidized ferredoxin in the cytosol. Ferredoxin-nitrate reductase (EC 1.7.7.2), encoded by WP_093557060.1.
- NADPH + 2 Nitric oxide + 2 O2 -> H+ + NADP+ + 2 Nitrate in the cytosol. Nitric oxide dioxygenase (EC 1.14.12.17), encoded by WP_093557113.1.
- Menaquinol 8 [cytosol] + 2 Nitric oxide [periplasm] -> Menaquinone 8 [cytosol] + H2O [periplasm] + Nitrous oxide [periplasm]. Nitric Oxide reductase (cytochrome b) periplasmic, encoded by WP_093553933.1.
- 2 H+ + H2O + (-)-Ureidoglycolate -> CO2 + Glyoxylate + 2 Ammonium in the cytosol. Ureidoglycolate hydrolase (EC 3.5.3.19), encoded by WP_093557921.1.

Genes: WP_093552759.1, WP_093552713.1, WP_093555125.1, WP_093557060.1, WP_093556584.1, WP_093558415.1, WP_093557113.1, WP_093553933.1, WP_093557921.1